Organism: Trueperella bialowiezensis. Proteins placed by automatic annotation (unreviewed entries).

Sub-pathway: nicotinate D-ribonucleotide from nicotinate
Step 1 of 1: nicotinate phosphoribosyltransferase (EC 6.3.4.21). Genes: pncB (NCTC13354_01726, A0A3S5EW62)
  5-phospho-alpha-D-ribose 1-diphosphate + nicotinate + ATP + H2O = nicotinate beta-D-ribonucleotide + ADP + phosphate + diphosphate [RHEA:36163]

Sub-pathway: deamido-NAD(+) from nicotinate D-ribonucleotide
Step 1 of 1: nicotinate-nucleotide adenylyltransferase (EC 2.7.7.18). Genes: nadD (NCTC13354_01784, A0A448PGN1)
  nicotinate beta-D-ribonucleotide + ATP + H(+) = deamido-NAD(+) + diphosphate [RHEA:22860]

Sub-pathway: NAD(+) from deamido-NAD(+) (ammonia route)
Step 1 of 1: NAD(+) synthase (EC 6.3.1.5). Genes: nadE (NCTC13354_01721, A0A3S4X6Y2)
  deamido-NAD(+) + NH4(+) + ATP = AMP + diphosphate + NAD(+) + H(+) [RHEA:21188]

Pathway: NAD(+) biosynthesis (cofactor biosynthesis) in Trueperella bialowiezensis.
